Polypeptide chain elongation in Peronospora effusa

Class: Protein biosynthesis. Proteins placed by automatic annotation (unreviewed entries).

Member. Genes: DD238_005661 (A0A3M6VCD8)
  ATP + H2O = ADP + phosphate + H(+) [RHEA:13065]
Other members. Genes: DD238_007212 (A0A3M6VGQ2), DD238_001354 (A0A3M6VWA9)
